Organism: Plectosphaerella cucumerina. Proteins placed by automatic annotation (unreviewed entries).

Sub-pathway: L-glutamate from 2-oxoglutarate and L-glutamine (NAD(+) route)
Step 1 of 1: glutamate synthase (NADH) (EC 1.4.1.14). Genes: B0T11DRAFT_48227 (A0A8K0TPB8)
  2 L-glutamate + NAD(+) = L-glutamine + 2-oxoglutarate + NADH + H(+) [RHEA:13753]

Pathway: L-glutamate biosynthesis via GLT pathway (amino-acid biosynthesis) in Plectosphaerella cucumerina.
